Organism: Diceros bicornis minor. Proteins placed by automatic annotation (unreviewed entries).

Sub-pathway: L-kynurenine from L-tryptophan
Step 1 of 2: tryptophan 2,3-dioxygenase (EC 1.13.11.11). Genes: TDO2 (HPG69_006610, A0A7J7F5Y6)
  L-tryptophan + O2 = N-formyl-L-kynurenine [RHEA:24536]

Not placed at a step:
Other members. Genes: HPG69_011132 (A0A7J7EGY5)

Pathway: L-tryptophan degradation via kynurenine pathway (amino-acid degradation) in Diceros bicornis minor.
